Organism: Methanotorris igneus Kol 5, genome GCF_000214415.1 (Euryarchaeota); 6 of 11 orthologous groups of one pathway present.

- ThiC, 4-amino-2-methyl-5-hydroxymethylpyrimidine (HMP) synthase ThiC (COG0422; EC 4.1.99.17): METIG_RS03780 (WP_013798915.1, 426 aa)
  5-amino-1-(5-phospho-beta-D-ribosyl)imidazole + S-adenosyl-L-methionine = 4-amino-2-methyl-5-(phosphooxymethyl)pyrimidine + CO + 5'-deoxyadenosine + formate + L-methionine + 3 H(+)
- ThiD, Hydroxymethylpyrimidine/phosphomethylpyrimidine kinase (COG0351; EC 2.7.1.49;EC 2.7.4.7): METIG_RS04080 (WP_013798974.1, 423 aa)
  4-amino-5-hydroxymethyl-2-methylpyrimidine + ATP = 4-amino-2-methyl-5-(phosphooxymethyl)pyrimidine + ADP + H(+); 4-amino-2-methyl-5-(phosphooxymethyl)pyrimidine + ATP = 4-amino-2-methyl-5-(diphosphooxymethyl)pyrimidine + ADP
- ThiI, Adenylyl- and sulfurtransferase ThiI (COG0301; EC 2.8.1.4): METIG_RS08560 (WP_013799824.1, 375 aa)
  [ThiI sulfur-carrier protein]-S-sulfanyl-L-cysteine + a uridine in tRNA + 2 reduced [2Fe-2S]-[ferredoxin] + ATP + H(+) = [ThiI sulfur-carrier protein]-L-cysteine + a 4-thiouridine in tRNA + 2 oxidized [2Fe-2S]-[ferredoxin] + AMP + diphosphate
- ThiH, 2-iminoacetate synthase ThiH (COG1060; EC 4.1.99.19): METIG_RS03165 (WP_013798796.1, 355 aa), METIG_RS06510 (WP_013799428.1, 359 aa)
  L-tyrosine + S-adenosyl-L-methionine + NADPH = 2-iminoacetate + 4-methylphenol + 5'-deoxyadenosine + L-methionine + NADP(+)
- ThiL, Thiamine monophosphate kinase (COG0611; EC 2.7.4.16): METIG_RS01490 (WP_013798470.1, 318 aa)
  thiamine phosphate + ATP = thiamine diphosphate + ADP
- ThiR, Thiamin biosynthesis enzyme, contains thiamin monophosphate synthase domain (COG1992): METIG_RS04080 (WP_013798974.1, 423 aa)
Not found in this genome: ThiS (COG2104), ThiE (COG0352), ThiG (COG2022), ThiM (COG2145), ThiN (COG1564)

Pathway or system: Thiamine biosynthesis.
